A KEGG organism pathway
Organism: Sphingopyxis granuli (Prokaryotes > Bacteria > Alphaproteobacteria > Sphingopyxis)
Projected from a reference pathway through KEGG orthologs, so not all of it need apply to this organism.

Reaction sequence 1
1. Phosphoenolpyruvate + D-Erythrose 4-phosphate => 2-Dehydro-3-deoxy-D-arabino-heptonate 7-phosphate. Phosphoenolpyruvate + D-Erythrose 4-phosphate + H2O <=> 2-Dehydro-3-deoxy-D-arabino-heptonate 7-phosphate + Orthophosphate (R01826, EC 2.5.1.54). Catalysed by 3-deoxy-7-phosphoheptulonate synthase: aroG (SGRAN_0952).
2. 2-Dehydro-3-deoxy-D-arabino-heptonate 7-phosphate => 3-Dehydroquinate. 2-Dehydro-3-deoxy-D-arabino-heptonate 7-phosphate <=> 3-Dehydroquinate + Orthophosphate (R03083, EC 4.2.3.4). Catalysed by 3-dehydroquinate synthase: aroB (SGRAN_3638).
3. 3-Dehydroquinate <=> 3-Dehydroshikimate. 3-Dehydroquinate <=> 3-Dehydroshikimate + H2O (R03084, EC 4.2.1.10). Catalysed by 3-dehydroquinate dehydratase II: aroQ (SGRAN_3069).
4. 3-Dehydroshikimate <=> Shikimate. Shikimate + NADP+ <=> 3-Dehydroshikimate + NADPH + H+ (R02413, EC 1.1.1.25). Catalysed by shikimate dehydrogenase: aroE (SGRAN_0277).
5. Shikimate => Shikimate 3-phosphate. ATP + Shikimate <=> ADP + Shikimate 3-phosphate (R02412, EC 2.7.1.71). Catalysed by shikimate kinase: aroK (SGRAN_3637).
6. Shikimate 3-phosphate <=> 5-O-(1-Carboxyvinyl)-3-phosphoshikimate. Phosphoenolpyruvate + Shikimate 3-phosphate <=> Orthophosphate + 5-O-(1-Carboxyvinyl)-3-phosphoshikimate (R03460, EC 2.5.1.19). Catalysed by 3-phosphoshikimate 1-carboxyvinyltransferase: aroA (SGRAN_2583).
7. 5-O-(1-Carboxyvinyl)-3-phosphoshikimate => Chorismate. 5-O-(1-Carboxyvinyl)-3-phosphoshikimate <=> Chorismate + Orthophosphate (R01714, EC 4.2.3.5). Catalysed by chorismate synthase: aroC (SGRAN_1358).

Reaction sequence 2
1. Chorismate => Anthranilate. Chorismate + Ammonia <=> Anthranilate + Pyruvate + H2O (R00985, EC 4.1.3.27). Catalysed by anthranilate synthase component I: trpE (SGRAN_1949); anthranilate synthase component II: trpG (SGRAN_1947). Alternatively: Chorismate + L-Glutamine <=> Anthranilate + Pyruvate + L-Glutamate (R00986, EC 4.1.3.27). Catalysed by anthranilate synthase component I: trpE; anthranilate synthase component II: trpG.
2. Anthranilate <=> N-(5-Phospho-D-ribosyl)anthranilate. N-(5-Phospho-D-ribosyl)anthranilate + Diphosphate <=> Anthranilate + 5-Phospho-alpha-D-ribose 1-diphosphate (R01073, EC 2.4.2.18). Catalysed by anthranilate phosphoribosyltransferase: trpD (SGRAN_1946).
3. N-(5-Phospho-D-ribosyl)anthranilate <=> 1-(2-Carboxyphenylamino)-1-deoxy-D-ribulose 5-phosphate (R03509, EC 5.3.1.24). Catalysed by phosphoribosylanthranilate isomerase: trpF (SGRAN_2278).
4. 1-(2-Carboxyphenylamino)-1-deoxy-D-ribulose 5-phosphate <=> Indoleglycerol phosphate. 1-(2-Carboxyphenylamino)-1-deoxy-D-ribulose 5-phosphate <=> Indoleglycerol phosphate + CO2 + H2O (R03508, EC 4.1.1.48). Catalysed by indole-3-glycerol phosphate synthase: trpC (SGRAN_1945).
5. Indoleglycerol phosphate <=> L-Tryptophan. L-Serine + Indoleglycerol phosphate <=> L-Tryptophan + D-Glyceraldehyde 3-phosphate + H2O (R02722, EC 4.2.1.20). Catalysed by tryptophan synthase alpha chain: trpA (SGRAN_2282); tryptophan synthase beta chain: trpB (SGRAN_2280).

Reaction sequence 3
1. Chorismate <=> Prephenate (R01715, EC 5.4.99.5). Catalysed by chorismate mutase: tyrA (SGRAN_2421).
2. Prephenate => Phenylpyruvate. Prephenate <=> Phenylpyruvate + H2O + CO2 (R01373, EC 4.2.1.51). Catalysed by prephenate dehydratase: pheA (SGRAN_1311).
3. Phenylpyruvate <=> L-Phenylalanine. L-Phenylalanine + 2-Oxoglutarate <=> Phenylpyruvate + L-Glutamate (R00694, EC 2.6.1.1, 2.6.1.9). Catalysed by aspartate aminotransferase: SGRAN_0828, aspC (SGRAN_3427); histidinol-phosphate aminotransferase: hisC (SGRAN_4157).

Further reactions
Prephenate <=> 3-(4-Hydroxyphenyl)pyruvate. Prephenate + NAD+ <=> 3-(4-Hydroxyphenyl)pyruvate + CO2 + NADH + H+ (R01728, EC 1.3.1.12). Catalysed by cyclohexadieny/prephenate dehydrogenase: tyrC (SGRAN_4158).
3-(4-Hydroxyphenyl)pyruvate <=> L-Tyrosine. L-Tyrosine + 2-Oxoglutarate <=> 3-(4-Hydroxyphenyl)pyruvate + L-Glutamate (R00734, EC 2.6.1.1, 2.6.1.9). Catalysed by aspartate aminotransferase: SGRAN_0828, aspC; histidinol-phosphate aminotransferase: hisC.
L-Arogenate => L-Tyrosine. L-Arogenate + NAD+ <=> L-Tyrosine + CO2 + NADH + H+ (R00732, EC 1.3.1.43). Catalysed by cyclohexadieny/prephenate dehydrogenase: tyrC.
L-Arogenate => L-Phenylalanine. L-Arogenate <=> L-Phenylalanine + H2O + CO2 (R00691, EC 4.2.1.51). Catalysed by prephenate dehydratase: pheA.
Indoleglycerol phosphate <=> Indole. Indoleglycerol phosphate <=> Indole + D-Glyceraldehyde 3-phosphate (R02340, EC 4.2.1.20). Catalysed by tryptophan synthase alpha chain: trpA; tryptophan synthase beta chain: trpB.
Indole => L-Tryptophan. L-Serine + Indole <=> L-Tryptophan + H2O (R00674, EC 4.2.1.20). Catalysed by tryptophan synthase alpha chain: trpA; tryptophan synthase beta chain: trpB.
L-Phenylalanine => L-Tyrosine. Tetrahydrobiopterin + L-Phenylalanine + Oxygen <=> Dihydrobiopterin + L-Tyrosine + H2O (R01795, EC 1.14.16.1). Catalysed by phenylalanine-4-hydroxylase: phhA (SGRAN_3375).

The pathway described above: Phenylalanine, tyrosine and tryptophan biosynthesis - Sphingopyxis granuli
KEGG pathway sgi00400
Class: Metabolism > Amino acid metabolism

Modules complete in this genome
Shikimate pathway, phosphoenolpyruvate + erythrose-4P => chorismate (M00022)
Tryptophan biosynthesis, chorismate => tryptophan (M00023)
